Organism: Zea mays
Source: MapMan bin assignment (MapMan store resource 537)

Genes assigned to this bin (1):
- LOC103646285 (DNA-directed RNA polymerase III subunit 1)

MapMan bin: RNA biosynthesis > DNA-dependent RNA polymerase complexes > RNA polymerase III complex > subunit NRPC1
Identifier: 15.1.3.1
Parent bin: RNA biosynthesis > DNA-dependent RNA polymerase complexes > RNA polymerase III complex
